Organism: Methylomonas methanica MC09. Proteins placed by automatic annotation (unreviewed entries).

Sub-pathway: pyridoxine 5'-phosphate from D-erythrose 4-phosphate
Step 3 of 5: phosphoserine transaminase (EC 2.6.1.52). Genes: serC (Metme_3984, F9ZZE5)
  O-phospho-L-serine + 2-oxoglutarate = 3-phosphooxypyruvate + L-glutamate [RHEA:14329]
  4-(phosphooxy)-L-threonine + 2-oxoglutarate = (R)-3-hydroxy-2-oxo-4-phosphooxybutanoate + L-glutamate [RHEA:16573]
Step 3 of 5: phosphoserine transaminase (EC 2.6.1.52). Genes: serC (Metme_1877, G0A477)
  4-(phosphooxy)-L-threonine + 2-oxoglutarate = (R)-3-hydroxy-2-oxo-4-phosphooxybutanoate + L-glutamate [RHEA:16573]
  O-phospho-L-serine + 2-oxoglutarate = 3-phosphooxypyruvate + L-glutamate [RHEA:14329]
Step 4 of 5: 4-hydroxythreonine-4-phosphate dehydrogenase (EC 1.1.1.262). Genes: pdxA (Metme_4014, F9ZZH4)
  4-(phosphooxy)-L-threonine + NAD(+) = 3-amino-2-oxopropyl phosphate + CO2 + NADH [RHEA:32275]
Step 5 of 5: pyridoxine 5'-phosphate synthase (EC 2.6.99.2). Genes: pdxJ (Metme_3759, F9ZWV5)
  3-amino-2-oxopropyl phosphate + 1-deoxy-D-xylulose 5-phosphate = pyridoxine 5'-phosphate + phosphate + 2 H2O + H(+) [RHEA:15265]

Pathway: pyridoxine 5'-phosphate biosynthesis (cofactor biosynthesis) in Methylomonas methanica MC09.
